Prephenate biosynthesis in Parahaemophilus pittmaniae

Class: Metabolic intermediate biosynthesis. Proteins placed by automatic annotation (unreviewed entries).

Sub-pathway: prephenate from chorismate
Step 1 of 1: chorismate mutase (EC 5.4.99.5); prephenate dehydrogenase (EC 1.3.1.12). Genes: tyrA (NCTC13335_01677, A0A377IZT6)
  chorismate = prephenate [RHEA:13897]
  prephenate + NAD(+) = 3-(4-hydroxyphenyl)pyruvate + CO2 + NADH [RHEA:13869]
Step 1 of 1: chorismate mutase (EC 5.4.99.5); prephenate dehydratase (EC 4.2.1.51). Genes: pheA (NCTC13335_01305, A0A377IZ36)
  chorismate = prephenate [RHEA:13897]
  prephenate + H(+) = 3-phenylpyruvate + CO2 + H2O [RHEA:21648]
